One subsystem of Aor_draft (panAsp-GEM), a genome-scale metabolic model of Aspergillus oryzae: 5 reactions and 3 genes.

1. Spontaneous conversion
   D-glucose <-> 0.66667 beta-D-glucose + 0.33333 alpha-D-glucose  (extracellular)

2. Spontaneous conversion
   D-glucose <-> 0.66667 beta-D-glucose + 0.33333 alpha-D-glucose  (cytoplasm)

3. Aldose 1-epimerase, EC 5.1.3.3
   alpha-D-glucose <-> beta-D-glucose  (cytoplasm)
   Genes: AO090020000042

4. Aldose 1-epimerase, EC 5.1.3.3
   alpha-D-glucose <-> beta-D-glucose  (cytoplasm)
   Genes: AO090012000809

5. Aldose 1-epimerase, EC 5.1.3.3
   alpha-D-glucose <-> beta-D-glucose  (cytoplasm)
   Genes: AO090023000671

Genes: AO090020000042, AO090012000809, AO090023000671

Subsystem: Glucose conversion